Protein lipoylation via endogenous pathway in Qipengyuania algicida

Class: Protein modification. Proteins placed by automatic annotation (unreviewed entries).

Sub-pathway: protein N(6)-(lipoyl)lysine from octanoyl-[acyl-carrier-protein]
Step 1 of 2: lipoyl(octanoyl) transferase (EC 2.3.1.181). Genes: lipB (GRI58_02655, A0A845AES2)
  octanoyl-[ACP] + L-lysyl-[protein] = N(6)-octanoyl-L-lysyl-[protein] + holo-[ACP] + H(+) [RHEA:17665]
Step 2 of 2: lipoyl synthase (EC 2.8.1.8). Genes: lipA (GRI58_06695, A0A845ANF1)
  [[Fe-S] cluster scaffold protein carrying a second [4Fe-4S](2+) cluster] + N(6)-octanoyl-L-lysyl-[protein] + 2 oxidized [2Fe-2S]-[ferredoxin] + 2 S-adenosyl-L-methionine + 4 H(+) = [[Fe-S] cluster scaffold protein] + N(6)-[(R)-dihydrolipoyl]-L-lysyl-[protein] + 4 Fe(3+) + 2 hydrogen sulfide + 2 5'-deoxyadenosine + 2 L-methionine + 2 reduced [2Fe-2S]-[ferredoxin] [RHEA:16585]
